One subsystem of Gut microbiome atlas model msp_1183, a genome-scale metabolic model of unclassified Lachnoclostridium (metagenomic species pangenome msp_1183): 12 reactions.
The model file names no subsystems; reactions are grouped by the subsystem or pathway that their identifiers have in BiGG, VMH, KEGG or MetaCyc, so a group may be only a fragment of its pathway.

reaction | equation | compartment | EC | gene rule | PMID
L-Arogenate hydro-lyase (decarboxylating) | H+ + Pretyrosine -> H2O + CO2 + L-Phenylalanine | cytosol | 4.2.1.51, 4.2.1.91 | - | -
Phosphoenolpyruvate:D-erythrose-4-phosphate | H2O + Phosphoenolpyruvate + D-Erythrose4-phosphate -> Phosphate + H+ + DAHP | cytosol | 2.5.1.54, 4.1.2.15 | - | -
2-Dehydro-3-deoxy-D-arabino-heptonate 7-phosphate phosphate-lyase | DAHP -> Phosphate + H+ + 5-Dehydroquinate | cytosol | 4.2.3.4, 4.6.1.3 | - | -
3-Dehydroquinate hydro-lyase | 5-Dehydroquinate -> H2O + 3-Dehydroshikimate | cytosol | 4.2.1.10 | - | -
Shikimate:NADP+ 5-oxidoreductase | NADP + Shikimate <-> NADPH + H+ + 3-Dehydroshikimate | cytosol | 1.1.1.25, 1.1.1.282 | - | -
ATP:shikimate 3-phosphotransferase | ATP + Shikimate -> ADP + 3-phosphoshikimate | cytosol | 2.7.1.71 | - | -
Phosphoenolpyruvate:3-phosphoshikimate | Phosphoenolpyruvate + 3-phosphoshikimate <-> Phosphate + H+ + 5-O--1-Carboxyvinyl-3-phosphoshikimate | cytosol | 2.5.1.19 | - | -
5-O-(1-Carboxyvinyl)-3-phosphoshikimate phosphate-lyase | 5-O--1-Carboxyvinyl-3-phosphoshikimate -> Phosphate + H+ + Chorismate | cytosol | 4.2.3.5 | - | -
Chorismate pyruvate-lyase (amino-accepting) | NH3 + Chorismate -> H2O + Pyruvate + H+ + Anthranilate | cytosol | 4.1.3.27 | - | -
Chorismate pyruvate-lyase (amino-accepting) | L-Glutamine + Chorismate -> Pyruvate + L-Glutamate + H+ + Anthranilate | cytosol | 4.1.3.27 | - | -
Chorismate pyruvatemutase | Chorismate -> Prephenate | cytosol | 5.4.99.5 | - | -
Prephenate hydro-lyase (decarboxylating) | H+ + Prephenate -> H2O + CO2 + Phenylpyruvate | cytosol | 4.2.1.51, 4.2.1.91 | - | -

Subsystem: Phenylalanine, tyrosine and tryptophan biosynthesis